Glyoxylate cycle in Streptomyces corynorhini

Class: Carbohydrate metabolism. Proteins placed by automatic annotation (unreviewed entries).

Sub-pathway: (S)-malate from isocitrate
Step 2 of 2: malate synthase (EC 2.3.3.9). Genes: DVH02_24955 (A0A370B0Y4)
  glyoxylate + acetyl-CoA + H2O = (S)-malate + CoA + H(+) [RHEA:18181]
